cinnamoyl-CoA biosynthesis

Organism: Arabidopsis lyrata
Source: AlyrataCyc enzyme list, placed on PMN pathways by enzyme name (computationally predicted pathway/genome database)

Reaction steps:
1. L-phenylalanine => trans-cinnamate + ammonium (EC 4.3.1.25, 4.3.1.24; PHENYLALANINE-AMMONIA-LYASE-RXN)
   enzyme: phenylalanine ammonia-lyase, encoded by AL6G13850, AL3G21670, AL5G34170, AL4G33370
2. trans-cinnamate + coenzyme A + ATP => (E)-cinnamoyl-CoA + AMP + diphosphate (EC 6.2.1; RXN-2001)
   no enzyme is linked to this step in the database

Genes (4): AL6G13850, AL3G21670, AL5G34170, AL4G33370

Identifier: PWY-6457
Synonyms: (E)-cinnamoyl-CoA biosynthesis; trans-cinnamoyl-coenzyme A biosynthesis; cinnamoyl-CoA biosynthesis
Pathway class: Aromatic Compound Biosynthesis; Cinnamate Biosynthesis
Linked pathways: salicylate -> volatile benzenoid biosynthesis I (ester formation); benzoyl-CoA -> volatile benzenoid biosynthesis I (ester formation)
Evidence in the reference record: experimental
References: PMID 12502351, 12082112, 12511484, 19896942

Summary (from the reference record of this pathway):
General Background (E)-cinnamoyl-CoA and the closely related compound, 4-coumaroyl-CoA are important precursors to a number of compound classes, including phenylpropanoids, flavonoids, and volatile benzenoids in plants and polyketides in plants and bacteria [PMID 12502351, 19258320]. Members of these classes can play many roles, for instance as defense, signaling, pigment, and aroma compounds. About This Pathway Both (E)-cinnamoyl-CoA and 4-coumaroyl-CoA are derived from trans-cinnamate produced from L-phenylalanine by the activity of a phenylalanine ammonia lysase (PAL). Their only structural difference is the presence of a hydroxyl group in the 4-position on the benzene ring. If the hydroxyl group is added directly to trans-cinnamate, then 4-coumaroyl-CoA can be made without a (E)-cinnamoyl-CoA intermediate (see phenylpropanoid biosynthesis, initial reactions and phenylpropanoid biosynthesis). However, as shown in this pathway, trans-cinnamate can be also be a direct substrate for a CoA ligase. In some cases, the (E)-cinnamoyl-CoA generated by this enzyme may be used directly in secondary metabolic pathways (e.g. benzoate biosynthesis I (CoA-dependent, β-oxidative), pinobanksin biosynthesis), however, it may also be used to produce 4-coumaroyl-CoA through a late hydroxylation (e.g. curcuminoid biosynthesis). Although PAL has been well-characterized in plants since its initial discovery in 1961 [PMID 14458851], it wasn't until much later than an enzyme believed to be responsible for catalyzing the second step in this pathway was first identified in bacteria [PMID 12502351]. In plants, the first step in this pathway is often rate limiting, for example, in the production of flavonoids. Therefore, expression levels and activity levels of PAL are often highly regulated and changes are induced by different stresses (rev. in [PMID 17612622], ex. in [PMID 16456646]).
